# Chromatin organisation > post-translational histone modification > histone acetylation > NuA4 histone acetyltransferase complex > assembly platform

Organism: Asparagus officinalis
Source: MapMan bin assignment (PLAZA 5.0)

Chromatin organisation > post-translational histone modification > histone acetylation > NuA4 histone acetyltransferase complex > assembly platform > platform component EAF1 (2):
- evm.TU.AsparagusV1_06.828.V1.1
- evm.TU.AsparagusV1_01.2274.V1.1

Chromatin organisation > post-translational histone modification > histone acetylation > NuA4 histone acetyltransferase complex > assembly platform > assembly platform component TRA1 (1):
- evm.TU.AsparagusV1_07.934.V1.1

Identifier: 12.3.1.1.2
Parent bin: Chromatin organisation > post-translational histone modification > histone acetylation > NuA4 histone acetyltransferase complex
Child terms with annotated genes: Chromatin organisation > post-translational histone modification > histone acetylation > NuA4 histone acetyltransferase complex > assembly platform > platform component EAF1 (2); Chromatin organisation > post-translational histone modification > histone acetylation > NuA4 histone acetyltransferase complex > assembly platform > assembly platform component TRA1 (1)
